MapMan bin: Protein homeostasis > ubiquitin-proteasome system > membrane-associated protein degradation
Species: Punica granatum
Database: MapMan bin assignment (PLAZA 5.0)
Identifier: 19.2.4
Parent bin: Protein homeostasis > ubiquitin-proteasome system
Child terms with annotated genes: Protein homeostasis > ubiquitin-proteasome system > membrane-associated protein degradation > CDC48-NPL4-UFD1 chaperone complex (10); Protein homeostasis > ubiquitin-proteasome system > membrane-associated protein degradation > ER-associated protein degradation (ERAD) (21); Protein homeostasis > ubiquitin-proteasome system > membrane-associated protein degradation > chloroplast-associated protein degradation (CHLORAD) (1); Protein homeostasis > ubiquitin-proteasome system > membrane-associated protein degradation > lipid droplet-associated protein degradation (LDAD) (1); Protein homeostasis > ubiquitin-proteasome system > membrane-associated protein degradation > inner nuclear membrane-associated protein degradation (INMAD) (2)

Protein homeostasis > ubiquitin-proteasome system > membrane-associated protein degradation > CDC48-NPL4-UFD1 chaperone complex (10):
PGR142G1733, PGR119G0539, PGR083G1830, PGR044G0382, PGR031G0461, PGR004G0369, PGR042G1528, PGR142G2465, PGR088G0008, PGR102G1451

Protein homeostasis > ubiquitin-proteasome system > membrane-associated protein degradation > ER-associated protein degradation (ERAD) (21):
- PGR004G0109
- PGR004G2522
- PGR031G0408
- PGR031G1440
- PGR031G2516
- PGR031G3614
- PGR042G0581
- PGR042G1625
- PGR042G2212
- PGR044G0562
- PGR044G2658
- PGR102G0149
- PGR102G1487
- PGR119G0206
- PGR119G0514
- PGR142G0219
- PGR142G0564
- PGR142G1735
- PGR142G2057
- PGR142G3843
- PGR142G4414

Protein homeostasis > ubiquitin-proteasome system > membrane-associated protein degradation > chloroplast-associated protein degradation (CHLORAD) (1):
- PGR119G1910

Protein homeostasis > ubiquitin-proteasome system > membrane-associated protein degradation > lipid droplet-associated protein degradation (LDAD) (1):
PGR031G1341

Protein homeostasis > ubiquitin-proteasome system > membrane-associated protein degradation > inner nuclear membrane-associated protein degradation (INMAD) (2):
PGR042G2006, PGR042G2348
